Organism: Arenaria interpres. Proteins placed by automatic annotation (unreviewed entries).

Member: phosphatidylinositol-4,5-bisphosphate 3-kinase (EC 2.7.1.153); phosphatidylinositol 3-kinase (EC 2.7.1.137). Genes: Pik3cd (AREINT_R06005, A0A7L0HZS6)
  a 1,2-diacyl-sn-glycero-3-phospho-(1D-myo-inositol-4,5-bisphosphate) + ATP = a 1,2-diacyl-sn-glycero-3-phospho-(1D-myo-inositol-3,4,5-trisphosphate) + ADP + H(+) [RHEA:21292]
  a 1,2-diacyl-sn-glycero-3-phospho-(1D-myo-inositol) + ATP = a 1,2-diacyl-sn-glycero-3-phospho-(1D-myo-inositol-3-phosphate) + ADP + H(+) [RHEA:12709]
  1-octadecanoyl-2-(5Z,8Z,11Z,14Z)-eicosatetraenoyl-sn-glycero-3-phospho-1D-myo-inositol 4,5-bisphosphate + ATP = 1-octadecanoyl-2-(5Z,8Z,11Z,14Z-eicosatetraenoyl)-sn-glycero-3-phospho-(1D-myo-inositol 3,4,5-triphosphate) + ADP + H(+) [RHEA:43396]
Member: phosphatidylinositol-4,5-bisphosphate 3-kinase (EC 2.7.1.153); non-specific serine/threonine protein kinase (EC 2.7.11.1); phosphatidylinositol 3-kinase (EC 2.7.1.137); phosphatidylinositol-4-phosphate 3-kinase (EC 2.7.1.154). Genes: Pik3cg (AREINT_R10893, A0A7L0HCA9)
  a 1,2-diacyl-sn-glycero-3-phospho-(1D-myo-inositol-4,5-bisphosphate) + ATP = a 1,2-diacyl-sn-glycero-3-phospho-(1D-myo-inositol-3,4,5-trisphosphate) + ADP + H(+) [RHEA:21292]
  L-seryl-[protein] + ATP = O-phospho-L-seryl-[protein] + ADP + H(+) [RHEA:17989]
  a 1,2-diacyl-sn-glycero-3-phospho-(1D-myo-inositol) + ATP = a 1,2-diacyl-sn-glycero-3-phospho-(1D-myo-inositol-3-phosphate) + ADP + H(+) [RHEA:12709]
  a 1,2-diacyl-sn-glycero-3-phospho-(1D-myo-inositol 4-phosphate) + ATP = a 1,2-diacyl-sn-glycero-3-phospho-(1D-myo-inositol-3,4-bisphosphate) + ADP + H(+) [RHEA:18373]

Pathway: phosphatidylinositol phosphate biosynthesis (phospholipid metabolism) in Arenaria interpres.
